Pathway: Peptidoglycan biosynthesis - Wolbachia pipientis
KEGG pathway wpp00550
Organism: Wolbachia pipientis (Prokaryotes > Bacteria > Alphaproteobacteria > Wolbachia)
The steps and any description are KEGG's general ones. This genome's genes are matched to them by orthology.
Class: Metabolism > Glycan biosynthesis and metabolism

Reactions
  UDP-N-acetyl-alpha-D-glucosamine => UDP-N-acetyl-3-(1-carboxyvinyl)-D-glucosamine. Phosphoenolpyruvate + UDP-N-acetyl-alpha-D-glucosamine <=> UDP-N-acetyl-3-(1-carboxyvinyl)-D-glucosamine + Orthophosphate (R00660, EC 2.5.1.7). Catalysed by UDP-N-acetylglucosamine 1-carboxyvinyltransferase: murA (DEJ70_00670).
  UDP-N-acetyl-3-(1-carboxyvinyl)-D-glucosamine => UDP-N-acetylmuramate. UDP-N-acetylmuramate + NAD+ <=> UDP-N-acetyl-3-(1-carboxyvinyl)-D-glucosamine + NADH + H+ (R03191, EC 1.3.1.98). Catalysed by UDP-N-acetylmuramate dehydrogenase: DEJ70_06305.
  UDP-N-acetylmuramate => UDP-N-acetylmuramoyl-L-alanine. ATP + UDP-N-acetylmuramate + L-Alanine <=> ADP + Orthophosphate + UDP-N-acetylmuramoyl-L-alanine (R03193, EC 6.3.2.8). Catalysed by UDP-N-acetylmuramate--alanine ligase: DEJ70_03575, DEJ70_04205.
  UDP-N-acetylmuramoyl-L-alanine => UDP-N-acetylmuramoyl-L-alanyl-D-glutamate. ATP + UDP-N-acetylmuramoyl-L-alanine + D-Glutamate <=> ADP + Orthophosphate + UDP-N-acetylmuramoyl-L-alanyl-D-glutamate (R02783, EC 6.3.2.9). Catalysed by UDP-N-acetylmuramoylalanine--D-glutamate ligase: murD (DEJ70_02115).
  UDP-N-acetylmuramoyl-L-alanyl-gamma-D-glutamyl-L-lysine + D-Alanyl-D-alanine => UDPMurNAc(oyl-L-Ala-D-gamma-Glu-L-Lys-D-Ala-D-Ala). ATP + UDP-N-acetylmuramoyl-L-alanyl-gamma-D-glutamyl-L-lysine + D-Alanyl-D-alanine <=> ADP + Orthophosphate + UDPMurNAc(oyl-L-Ala-D-gamma-Glu-L-Lys-D-Ala-D-Ala) (R04573, EC 6.3.2.10). Catalysed by UDP-N-acetylmuramoyl-tripeptide--D-alanyl-D-alanine ligase: DEJ70_00360.
  UDPMurNAc(oyl-L-Ala-D-gamma-Glu-L-Lys-D-Ala-D-Ala) + di-trans,poly-cis-Undecaprenyl phosphate => MurAc(oyl-L-Ala-D-gamma-Glu-L-Lys-D-Ala-D-Ala)-diphospho-undecaprenol. UDPMurNAc(oyl-L-Ala-D-gamma-Glu-L-Lys-D-Ala-D-Ala) + di-trans,poly-cis-Undecaprenyl phosphate <=> UMP + MurAc(oyl-L-Ala-D-gamma-Glu-L-Lys-D-Ala-D-Ala)-diphospho-undecaprenol (R05629, EC 2.7.8.13). Catalysed by phospho-N-acetylmuramoyl-pentapeptide-transferase: DEJ70_06815.
  MurAc(oyl-L-Ala-D-gamma-Glu-L-Lys-D-Ala-D-Ala)-diphospho-undecaprenol => Undecaprenyl-diphospho-N-acetylmuramoyl-(N-acetylglucosamine)-L-alanyl-gamma-D-glutamyl-L-lysyl-D-alanyl-D-alanine. MurAc(oyl-L-Ala-D-gamma-Glu-L-Lys-D-Ala-D-Ala)-diphospho-undecaprenol + UDP-N-acetyl-alpha-D-glucosamine <=> Undecaprenyl-diphospho-N-acetylmuramoyl-(N-acetylglucosamine)-L-alanyl-gamma-D-glutamyl-L-lysyl-D-alanyl-D-alanine + UDP (R05662, EC 2.4.1.227). Catalysed by UDP-N-acetylglucosamine--N-acetylmuramyl-(pentapeptide) pyrophosphoryl-undecaprenol N-acetylglucosamine transferase: DEJ70_02390.
  UDP-N-acetylmuramoyl-L-alanyl-D-glutamate => UDP-N-acetylmuramoyl-L-alanyl-gamma-D-glutamyl-meso-2,6-diaminopimelate. ATP + UDP-N-acetylmuramoyl-L-alanyl-D-glutamate + meso-2,6-Diaminoheptanedioate <=> ADP + Orthophosphate + UDP-N-acetylmuramoyl-L-alanyl-gamma-D-glutamyl-meso-2,6-diaminopimelate (R02788, EC 6.3.2.13). Catalysed by UDP-N-acetylmuramoyl-L-alanyl-D-glutamate--2,6-diaminopimelate ligase: DEJ70_03160.
  UDP-N-acetylmuramoyl-L-alanyl-gamma-D-glutamyl-meso-2,6-diaminopimelate + D-Alanyl-D-alanine => UDP-N-acetylmuramoyl-L-alanyl-D-glutamyl-6-carboxy-L-lysyl-D-alanyl-D-alanine. ATP + UDP-N-acetylmuramoyl-L-alanyl-gamma-D-glutamyl-meso-2,6-diaminopimelate + D-Alanyl-D-alanine <=> ADP + Orthophosphate + UDP-N-acetylmuramoyl-L-alanyl-D-glutamyl-6-carboxy-L-lysyl-D-alanyl-D-alanine (R04617, EC 6.3.2.10). Catalysed by UDP-N-acetylmuramoyl-tripeptide--D-alanyl-D-alanine ligase: DEJ70_00360.
  UDP-N-acetylmuramoyl-L-alanyl-D-glutamyl-6-carboxy-L-lysyl-D-alanyl-D-alanine + di-trans,poly-cis-Undecaprenyl phosphate => Undecaprenyl-diphospho-N-acetylmuramoyl-L-alanyl-D-glutamyl-meso-2,6-diaminopimeloyl-D-alanyl-D-alanine. UDP-N-acetylmuramoyl-L-alanyl-D-glutamyl-6-carboxy-L-lysyl-D-alanyl-D-alanine + di-trans,poly-cis-Undecaprenyl phosphate <=> UMP + Undecaprenyl-diphospho-N-acetylmuramoyl-L-alanyl-D-glutamyl-meso-2,6-diaminopimeloyl-D-alanyl-D-alanine (R05630, EC 2.7.8.13). Catalysed by phospho-N-acetylmuramoyl-pentapeptide-transferase: DEJ70_06815.
  Undecaprenyl-diphospho-N-acetylmuramoyl-L-alanyl-D-glutamyl-meso-2,6-diaminopimeloyl-D-alanyl-D-alanine => Undecaprenyl-diphospho-N-acetylmuramoyl-(N-acetylglucosamine)-L-alanyl-D-glutamyl-meso-2,6-diaminopimeloyl-D-alanyl-D-alanine. Undecaprenyl-diphospho-N-acetylmuramoyl-L-alanyl-D-glutamyl-meso-2,6-diaminopimeloyl-D-alanyl-D-alanine + UDP-N-acetyl-alpha-D-glucosamine <=> Undecaprenyl-diphospho-N-acetylmuramoyl-(N-acetylglucosamine)-L-alanyl-D-glutamyl-meso-2,6-diaminopimeloyl-D-alanyl-D-alanine + UDP (R05032, EC 2.4.1.227). Catalysed by UDP-N-acetylglucosamine--N-acetylmuramyl-(pentapeptide) pyrophosphoryl-undecaprenol N-acetylglucosamine transferase: DEJ70_02390.
  UDP-N-acetyl-3-(1-carboxyvinyl)-D-glucosamine => UDP-N-acetylmuramate. UDP-N-acetylmuramate + NADP+ <=> UDP-N-acetyl-3-(1-carboxyvinyl)-D-glucosamine + NADPH + H+ (R03192, EC 1.3.1.98). Catalysed by UDP-N-acetylmuramate dehydrogenase: DEJ70_06305.
  D-Alanine <=> D-Alanyl-D-alanine. ATP + 2 D-Alanine <=> ADP + Orthophosphate + D-Alanyl-D-alanine (R01150, EC 6.3.2.4). Catalysed by D-alanine-D-alanine ligase: DEJ70_06370.
  trans,trans-Farnesyl diphosphate => di-trans,poly-cis-Undecaprenyl diphosphate. trans,trans-Farnesyl diphosphate + 8 Isopentenyl diphosphate <=> di-trans,poly-cis-Undecaprenyl diphosphate + 8 Diphosphate (R06447, EC 2.5.1.31). Catalysed by undecaprenyl diphosphate synthase: uppS (DEJ70_03620).

Other genes on the map
  DEJ70_06970: rod shape-determining protein RodA [K05837; EC 2.4.99.28]
  DEJ70_01705: penicillin-binding protein [K05515; EC 3.4.16.4]
  DEJ70_06440: D-alanyl-D-alanine carboxypeptidase [K07258; EC 3.4.16.4]
